N-acetylneuraminate degradation in Bacillus infantis NRRL B-14911

Class: Amino-sugar metabolism. Proteins placed by automatic annotation (unreviewed entries).

Sub-pathway: D-fructose 6-phosphate from N-acetylneuraminate
Step 3 of 5: N-acylglucosamine-6-phosphate 2-epimerase (EC 5.1.3.9). Genes: nanE (N288_22990, U5LII3)
  an N-acyl-D-glucosamine 6-phosphate = an N-acyl-D-mannosamine 6-phosphate [RHEA:23932]
Step 5 of 5: glucosamine-6-phosphate deaminase (EC 3.5.99.6). Genes: nagB (N288_21750, U5LED5)
  alpha-D-glucosamine 6-phosphate + H2O = beta-D-fructose 6-phosphate + NH4(+) [RHEA:12172]
